EMBL GEMs Tessaracoccus bendigoensis DSM 12906: Fatty Acid Degradation
Organism: Tessaracoccus bendigoensis DSM 12906
3 reactions and 4 genes.
The model file names no subsystems; reactions are grouped by the subsystem or pathway that their identifiers have in BiGG, VMH, KEGG or MetaCyc, so a group may be only a fragment of its pathway.

- Crotonoyl-CoA + H+ + Nicotinamide adenine dinucleotide - reduced -> Butanoyl-CoA + Nicotinamide adenine dinucleotide in the cytosol. Acyl-CoA dehydrogenase (butanoyl-CoA) (EC 1.3.99.2), encoded by WP_073187504.1 or WP_073188098.1.
- H+ + Trans-Hex-2-enoyl-CoA + Nicotinamide adenine dinucleotide - reduced -> Hexanoyl-CoA (n-C6:0CoA) + Nicotinamide adenine dinucleotide in the cytosol. Acyl-CoA dehydrogenase (hexanoyl-CoA) (EC 1.3.1.44), encoded by WP_073187504.1 or WP_073188098.1.
- ATP + Coenzyme A + Tetradecanoate (n-C14:0) -> AMP + Diphosphate + Tetradecanoyl-CoA (n-C14:0CoA) in the cytosol. Fatty acid  CoA ligase  tetradecanoate, encoded by WP_073186549.1 or WP_073190893.1.

Genes: WP_073187504.1, WP_073188098.1, WP_073186549.1, WP_073190893.1